A KEGG organism pathway
Organism: Massilia forsythiae (Prokaryotes > Bacteria > Betaproteobacteria > Massilia)
Projected from a reference pathway through KEGG orthologs, so not all of it need apply to this organism.
Only part of this genome's gene assignments is listed here.

[Interactions and regulation (reference wiring, genes placed by orthology)]
- HH212_15740 [iscS]/HH212_17370 [iscS] activates HH212_04055 [TST].
- moaD binds moeB.
- moaD activates moaE.
- HH212_18810 [ynjE] is linked to HH212_15740 [iscS]/HH212_17370 [iscS] (relation type not given).
- HH212_15740 [iscS]/HH212_17370 [iscS] activates moeB.

[Genes]
- mnmA (HH212_10205): tRNA 2-thiouridine(34) synthase MnmA [K00566; EC 2.8.1.13]
- HH212_04055: sulfurtransferase [K01011; EC 2.8.1.1, 2.8.1.2]
- thiS (HH212_05950): sulfur carrier protein [K03154]
- moaE (HH212_16785): molybdopterin synthase catalytic subunit MoaE [K03635; EC 2.8.1.12]
- moaD (HH212_22310): sulfur-carrier protein [K03636]
- moaC (HH212_10720): cyclic pyranopterin monophosphate synthase MoaC [K03637; EC 4.6.1.17]
- moaA (HH212_13330): GTP 3',8-cyclase MoaA [K03639; EC 4.1.99.22]
- mog (HH212_11275): molybdopterin adenylyltransferase [K03831; EC 2.7.7.75]
- HH212_15740: IscS subfamily cysteine desulfurase [K04487; EC 2.8.1.7]
- HH212_17370: aminotransferase class V-fold PLP-dependent enzyme [K04487; EC 2.8.1.7]
- HH212_18810: sulfurtransferase [K21028; EC 2.8.1.11]
- moeB (HH212_07015): molybdopterin-synthase adenylyltransferase MoeB [K21029; EC 2.7.7.80]

Name of this pathway: Sulfur relay system - Massilia forsythiae
KEGG pathway mfy04122
Class: Genetic Information Processing > Folding, sorting and degradation

Ubiquitin and ubiquitin-like proteins (Ubls) are signalling messengers that control many cellular functions, such as cell proliferation, apoptosis, and DNA repair. It is suggested that Ub-protein modification evolved from prokaryotic sulfurtransfer systems. Molybdenum cofactor (Moco) and thiamin are sulfur-containing cofactors whose biosynthesis includes a key sulfur transfer step that uses unique sulfur carrier proteins, MoaD and ThiS. Ubiquitin, MoaD, and ThiS are all structurally related proteins whose C-termini are activated through adenylation by homologous E1-like enzymes. s2T biosynthesis may share similar chemistry with Moco and thiamin synthesis. In Saccharomyces cerevisiae, Urm1 and Uba4 function as part of a ubl protein conjugation system, though they have sequence homology to bacterial sulfur-transfer enzymes and the ability to function in sulfur transfer.
